L-leucine degradation in Lanius ludovicianus

Class: Amino-acid degradation. Proteins placed by automatic annotation (unreviewed entries).

Sub-pathway: (S)-3-hydroxy-3-methylglutaryl-CoA from 3-isovaleryl-CoA
Step 1 of 3: isovaleryl-CoA dehydrogenase (EC 1.3.8.4); short-chain acyl-CoA dehydrogenase (EC 1.3.8.1). Genes: Ivd (LANLUD_R04783, A0A7K5RSY1)
  3-methylbutanoyl-CoA + oxidized [electron-transfer flavoprotein] + H(+) = 3-methylbut-2-enoyl-CoA + reduced [electron-transfer flavoprotein] [RHEA:12276]
  butanoyl-CoA + oxidized [electron-transfer flavoprotein] + H(+) = (2E)-butenoyl-CoA + reduced [electron-transfer flavoprotein] [RHEA:24004]
  hexanoyl-CoA + oxidized [electron-transfer flavoprotein] + H(+) = (2E)-hexenoyl-CoA + reduced [electron-transfer flavoprotein] [RHEA:43464]
  pentanoyl-CoA + oxidized [electron-transfer flavoprotein] + H(+) = (2E)-pentenoyl-CoA + reduced [electron-transfer flavoprotein] [RHEA:43456]
Step 2 of 3: methylcrotonoyl-CoA carboxylase (EC 6.4.1.4). Genes: Mccc2 (LANLUD_R10169, A0A7K5S3E1), LANLUD_R08818 (A0A7K5SDJ6)
  3-methylbut-2-enoyl-CoA + hydrogencarbonate + ATP = 3-methyl-(2E)-glutaconyl-CoA + ADP + phosphate + H(+) [RHEA:13589]
